Protein lipoylation via endogenous pathway in Cytospora chrysosperma

Class: Protein modification. Proteins placed by automatic annotation (unreviewed entries).

Sub-pathway: protein N(6)-(lipoyl)lysine from octanoyl-[acyl-carrier-protein]
Step 2 of 2: lipoyl synthase (EC 2.8.1.8). Genes: VSDG_05631 (A0A423VZX5)
  [[Fe-S] cluster scaffold protein carrying a second [4Fe-4S](2+) cluster] + N(6)-octanoyl-L-lysyl-[protein] + 2 oxidized [2Fe-2S]-[ferredoxin] + 2 S-adenosyl-L-methionine + 4 H(+) = [[Fe-S] cluster scaffold protein] + N(6)-[(R)-dihydrolipoyl]-L-lysyl-[protein] + 4 Fe(3+) + 2 hydrogen sulfide + 2 5'-deoxyadenosine + 2 L-methionine + 2 reduced [2Fe-2S]-[ferredoxin] [RHEA:16585]
